Organism: Streptomyces pactum. Proteins placed by automatic annotation (unreviewed entries).

Member: enoyl-[acyl-carrier-protein] reductase (NADH) (EC 1.3.1.9). Genes: B1H29_28440 (A0A1S6JF15), B1H29_00465 (A0A1S6JIP9)
  a 2,3-saturated acyl-[ACP] + NAD(+) = a (2E)-enoyl-[ACP] + NADH + H(+) [RHEA:10240]

Pathway: mycolic acid biosynthesis (lipid metabolism) in Streptomyces pactum.
